Organism: Solanum tuberosum
Source: MapMan bin assignment (Mercator4 v7, UniTato)

Genes assigned to this bin (3):
- Soltu.DM.08G022550
- Soltu.DM.08G022580
- Soltu.DM.10G018420

MapMan bin: Solute transport > primary active transport > V-type ATPase complex > assembly factor *(VMA12)
Identifier: 24.1.1.5
Parent bin: Solute transport > primary active transport > V-type ATPase complex
